Organism: Jaminaea rosea. Proteins placed by automatic annotation (unreviewed entries).

Other members. Genes: BDZ90DRAFT_230399 (A0A316UW54)

Pathway: cellulose degradation (glycan metabolism) in Jaminaea rosea.
